L-tyrosine biosynthesis in Zygotorulaspora mrakii

Class: Amino-acid biosynthesis. Proteins placed by automatic annotation (unreviewed entries).

Sub-pathway: (4-hydroxyphenyl)pyruvate from prephenate (NADP(+) route)
Step 1 of 1: prephenate dehydrogenase (NADP(+)) (EC 1.3.1.13). Genes: HG535_0H02950 (A0A7H9B887)
  prephenate + NADP(+) = 3-(4-hydroxyphenyl)pyruvate + CO2 + NADPH [RHEA:21640]
